Organism: Staphylococcus epidermidis RP62A. Proteins placed by automatic annotation (unreviewed entries).

Sub-pathway: 5-amino-1-(5-phospho-D-ribosyl)imidazole from N(2)-formyl-N(1)-(5-phospho-D-ribosyl)glycinamide
Step 1 of 2: phosphoribosylformylglycinamidine synthase (EC 6.3.5.3). Genes: purS (SERP0652, Q5HQA3)
  N(2)-formyl-N(1)-(5-phospho-beta-D-ribosyl)glycinamide + L-glutamine + ATP + H2O = 2-formamido-N(1)-(5-O-phospho-beta-D-ribosyl)acetamidine + L-glutamate + ADP + phosphate + H(+) [RHEA:17129]

Sub-pathway: 5-amino-1-(5-phospho-D-ribosyl)imidazole-4-carboxylate from 5-amino-1-(5-phospho-D-ribosyl)imidazole (N5-CAIR route)
Step 2 of 2: 5-(carboxyamino)imidazole ribonucleotide mutase (EC 5.4.99.18). Genes: purE (SERP0649, Q5HQA6)
  5-carboxyamino-1-(5-phospho-D-ribosyl)imidazole + H(+) = 5-amino-1-(5-phospho-D-ribosyl)imidazole-4-carboxylate [RHEA:13193]

Pathway: IMP biosynthesis via de novo pathway (purine metabolism) in Staphylococcus epidermidis RP62A.
